Dimethylallyl diphosphate biosynthesis in Halopseudomonas laoshanensis

Class: Isoprenoid biosynthesis. Proteins placed by automatic annotation (unreviewed entries).

Sub-pathway: dimethylallyl diphosphate from (2E)-4-hydroxy-3-methylbutenyl diphosphate
Step 1 of 1: 4-hydroxy-3-methylbut-2-enyl diphosphate reductase (EC 1.17.7.4). Genes: ispH (DT594_08675, A0A7V7KX55)
  isopentenyl diphosphate + 2 oxidized [2Fe-2S]-[ferredoxin] + H2O = (2E)-4-hydroxy-3-methylbut-2-enyl diphosphate + 2 reduced [2Fe-2S]-[ferredoxin] + 2 H(+) [RHEA:24488]
  dimethylallyl diphosphate + 2 oxidized [2Fe-2S]-[ferredoxin] + H2O = (2E)-4-hydroxy-3-methylbut-2-enyl diphosphate + 2 reduced [2Fe-2S]-[ferredoxin] + 2 H(+) [RHEA:24825]
